Gut microbiome atlas model msp_1728: Drug metabolism - other enzymes
Organism: unclassified Sutterellaceae (metagenomic species pangenome msp_1728)
4 reactions.
The model file names no subsystems; reactions are grouped by the subsystem or pathway that their identifiers have in BiGG, VMH, KEGG or MetaCyc, so a group may be only a fragment of its pathway.

1. 5,6-dihydro-5-fluorouracil amidohydrolase, EC 3.5.2.2
   H2O + 5-Fluorodihydrouracil => H+ + 2-Fluoro-3-ureidopropionic acid  (cytosol)

2. 5-fluorouridine monophosphate:diphosphate, EC 2.4.2.10
   PRPP + 5-FU => PPi + 5-Fluorouridine monophosphate  (cytosol)

3. 6-thioinosine 5'-monophosphate:NAD+ oxidoreductase, EC 1.1.1.205
   H2O + NAD + 6-Thioinosine 5'-monophosphate <=> NADH + H+ + 6-Thioxanthine 5'-monophosphate  (cytosol)

4. 6-thioxanthine 5'-monophosphate:L-glutamine amido-ligase, EC 6.3.5.2
   PPi + AMP + L-Glutamate + H+ + 6-Thioguanosine monophosphate => H2O + ATP + L-Glutamine + 6-Thioxanthine 5'-monophosphate  (cytosol)